MapMan bin: Phytohormone action > signalling peptides > CRP (cysteine-rich-peptide) category > RALF/RALFL-peptide activity
Species: Zostera marina
Database: MapMan bin assignment (PLAZA 5.0)
Identifier: 11.10.2.4
Parent bin: Phytohormone action > signalling peptides > CRP (cysteine-rich-peptide) category
Child terms with annotated genes: Phytohormone action > signalling peptides > CRP (cysteine-rich-peptide) category > RALF/RALFL-peptide activity > RALF/RALFL-precursor polypeptide (8); Phytohormone action > signalling peptides > CRP (cysteine-rich-peptide) category > RALF/RALFL-peptide activity > RALF-peptide receptor (CrRLK1L) (13); Phytohormone action > signalling peptides > CRP (cysteine-rich-peptide) category > RALF/RALFL-peptide activity > receptor CrRLK1L chaperone (LLG) (4)

Phytohormone action > signalling peptides > CRP (cysteine-rich-peptide) category > RALF/RALFL-peptide activity > RALF/RALFL-precursor polypeptide (8):
- Zosma01g40670
- Zosma04g01350
- Zosma04g04660
- Zosma05g02200
- Zosma05g11780
- Zosma05g25790
- Zosma06g21540
- Zosma189g00010

Phytohormone action > signalling peptides > CRP (cysteine-rich-peptide) category > RALF/RALFL-peptide activity > RALF-peptide receptor (CrRLK1L) (13):
- Zosma03g32560
- Zosma03g30580
- Zosma06g04970
- Zosma05g27940
- Zosma873g00030
- Zosma06g10560
- Zosma03g09680
- Zosma04g08260
- Zosma1015g00020
- Zosma01g18890
- Zosma03g03840
- Zosma06g14090
- Zosma05g18770

Phytohormone action > signalling peptides > CRP (cysteine-rich-peptide) category > RALF/RALFL-peptide activity > receptor CrRLK1L chaperone (LLG) (4):
Zosma02g05680, Zosma06g01180, Zosma06g16350, Zosma01g39560
